L-lysine degradation via saccharopine pathway in Hyphomonas adhaerens MHS-3

Class: Amino-acid degradation. Proteins placed by automatic annotation (unreviewed entries).

Sub-pathway: glutaryl-CoA from L-lysine
Step 6 of 6: dihydrolipoyllysine-residue succinyltransferase (EC 2.3.1.61). Genes: HAD_06965 (A0A069E5Z3)
  N(6)-[(R)-dihydrolipoyl]-L-lysyl-[protein] + succinyl-CoA = N(6)-[(R)-S(8)-succinyldihydrolipoyl]-L-lysyl-[protein] + CoA [RHEA:15213]
